Organism: Deinococcus koreensis. Proteins placed by automatic annotation (unreviewed entries).

Sub-pathway: D-ribose 5-phosphate from beta-D-ribopyranose
Step 2 of 2: ribokinase (EC 2.7.1.15). Genes: rbsK (CVO96_04450, A0A2K3UW09)
  D-ribose + ATP = D-ribose 5-phosphate + ADP + H(+) [RHEA:13697]

Pathway: D-ribose degradation (carbohydrate metabolism) in Deinococcus koreensis.
